Cutin, suberine and wax biosynthesis - Setaria italica (foxtail millet)
KEGG pathway sita00073
Organism: Setaria italica (foxtail millet) (Eukaryotes > Plants > Monocots > Grass family)
Projected from a reference pathway through KEGG orthologs, so not all of it need apply to this organism.
Class: Metabolism > Lipid metabolism

Reactions:
Long-chain aldehyde => Alkane. Long-chain aldehyde <=> Alkane + CO (R09466, EC 4.1.99.5). Catalysed by aldehyde decarbonylase: 101769789, 101762753, 101775794, 101772770.
Hexadecanoic acid => 16-Hydroxypalmitate. Hexadecanoic acid + [Reduced NADPH---hemoprotein reductase] + Oxygen <=> 16-Hydroxypalmitate + [Oxidized NADPH---hemoprotein reductase] + H2O (R09451, EC 1.14.14.80, 1.14.-.-). Catalysed by fatty acid omega-hydroxylase: 101757229, 101786122; long-chain fatty acid omega-monooxygenase: 101775677.
Feruloyl-CoA + 16-Hydroxypalmitate => 16-Feruloyloxypalmitate. Feruloyl-CoA + 16-Hydroxypalmitate <=> CoA + 16-Feruloyloxypalmitate (R09106, EC 2.3.1.188). Catalysed by omega-hydroxypalmitate O-feruloyl transferase: 101765226, 101781378, 101764887.
16-Hydroxypalmitate <=> 16-Oxopalmitate (R09448, EC 1.1.-.-). Catalysed by fatty acid omega-hydroxy dehydrogenase: 101785441, 101781395.
16-Hydroxypalmitate => 10,16-Dihydroxyhexadecanoic acid. 16-Hydroxypalmitate + NADPH + Oxygen + H+ <=> 10,16-Dihydroxyhexadecanoic acid + NADP+ + H2O (R09460, EC 1.14.-.-). Catalysed by cytochrome P450 family 77 subfamily A: 101753063, 101771480.
(9Z)-Octadecenoic acid => 18-Hydroxyoleate. (9Z)-Octadecenoic acid + [Reduced NADPH---hemoprotein reductase] + Oxygen <=> 18-Hydroxyoleate + [Oxidized NADPH---hemoprotein reductase] + H2O (R09452, EC 1.14.14.80). Catalysed by long-chain fatty acid omega-monooxygenase: 101759222; long-chain fatty acid omega-monooxygenase: 101775677.
18-Hydroxyoleate <=> 18-Oxooleate (R09455, EC 1.1.-.-). Catalysed by fatty acid omega-hydroxy dehydrogenase: 101785441, 101781395.
18-Hydroxyoleate => 9,10-Epoxy-18-hydroxystearate. 18-Hydroxyoleate + Lipid hydroperoxide <=> 9,10-Epoxy-18-hydroxystearate + Alcohol (R09463, EC 1.11.2.3). Catalysed by peroxygenase: 101770337, 101770741, 101770894, 101772686, 101773919, 101758789, 101773504, 101774317.
Docosanoic acid => 22-Hydroxydocosanoate. Docosanoic acid + NADPH + Oxygen + H+ <=> 22-Hydroxydocosanoate + NADP+ + H2O (R09454, EC 1.14.-.-). Catalysed by fatty acid omega-hydroxylase: 101765133.
22-Hydroxydocosanoate <=> 22-Oxodocosanoate (R09456, EC 1.1.-.-). Catalysed by fatty acid omega-hydroxy dehydrogenase: 101785441, 101781395.
(9Z)-Octadecenoic acid => 9,10-Epoxystearate. (9Z)-Octadecenoic acid + Lipid hydroperoxide <=> 9,10-Epoxystearate + Alcohol (R09462, EC 1.11.2.3). Catalysed by peroxygenase: 101770337, 101770741, 101770894, 101772686, 101773919, 101758789, 101773504, 101774317.
Long-chain acyl-CoA => Long-chain alcohol. Long-chain acyl-CoA + 2 NADPH + 2 H+ <=> Long-chain alcohol + 2 NADP+ + CoA (R10104, EC 1.2.1.84). Catalysed by alcohol-forming fatty acyl-CoA reductase: 101774781, 101757496, 101770622, 101759104, 101774378, 101775451, 101779750, 101761048, 101767661.
